Polypeptide chain elongation in Methylophaga frappieri

Class: Protein biosynthesis. Proteins placed by automatic annotation (unreviewed entries).

Other members. Genes: efp (Q7C_1160, I1YHC2)
